Translation factors in Candidatus Methanogranum sp. U3.2.1

Genome GCA_019262145.1 (Thermoplasmatota); 14 of 21 orthologous groups present.

- SUI1, Translation initiation factor 1 (eIF-1/SUI1) (COG0023): KRP56_06905 (UAL08500.1, 99 aa)
- Efp, Translation elongation factor P (EF-P)/translation initiation factor 5A (eIF-5A) (COG0231): KRP56_01245 (UAL08416.1, 127 aa)
- InfA, Translation initiation factor IF-1 (COG0361): KRP56_07375 (UAL07616.1, 110 aa)
- FusA, Translation elongation factor EF-G, a GTPase (COG0480): KRP56_01730 (UAL07999.1, 734 aa)
- InfB, Translation initiation factor IF-2, a GTPase (COG0532): KRP56_00715 (UAL08405.1, 581 aa)
- SUI2, Translation initiation factor 2, alpha subunit (eIF-2alpha) (COG1093): KRP56_01470 (UAL07955.1, 260 aa)
- GCD2, Translation initiation factor 2B subunit, eIF-2B alpha/beta/delta family (COG1184): KRP56_01045 (UAL07882.1, 310 aa)
- eRF1, Peptide chain release factor 1 (eRF1) (COG1503): KRP56_06765 (UAL07510.1, 411 aa)
- GCD7, Translation initiation factor 2, beta subunit (eIF-2beta)/eIF-5 N-terminal domain (COG1601): KRP56_01710 (UAL07995.1, 211 aa)
- TIF6, Translation initiation factor 6 (eIF-6) (COG1976): KRP56_04135 (UAL08453.1, 218 aa)
- EFB1, Translation elongation factor EF-1beta (COG2092): KRP56_00605 (UAL08403.1, 89 aa)
- SelB, Selenocysteine-specific translation elongation factor SelB (COG3276): KRP56_04625 (UAL07136.1, 320 aa)
- TEF1, Translation elongation factor EF-1alpha (GTPase) (COG5256): KRP56_01735 (UAL08000.1, 422 aa)
- GCD11, Translation initiation factor 2, gamma subunit (eIF-2gamma, GTPase) (COG5257): KRP56_00725 (UAL07824.1, 412 aa)
Not found in this genome: TufA (COG0050), Pth (COG0193), PrfA (COG0216), Tsf (COG0264), InfC (COG0290), PrfB (COG1186), PrfC (COG4108)
